L-proline degradation into L-glutamate in Spirosoma telluris

Class: Amino-acid degradation. Proteins placed by automatic annotation (unreviewed entries).

Sub-pathway: L-glutamate from L-proline
Step 2 of 2: L-glutamate gamma-semialdehyde dehydrogenase (EC 1.2.1.88). Genes: pruA (HMF3257_23290, A0A327NMD9)
  L-glutamate 5-semialdehyde + NAD(+) + H2O = L-glutamate + NADH + 2 H(+) [RHEA:30235]
